LPS core biosynthesis in Notoacmeibacter ruber

Class: Bacterial outer membrane biogenesis. Proteins placed by automatic annotation (unreviewed entries).

Member: lipid IVA 3-deoxy-D-manno-octulosonic acid transferase (EC 2.4.99.12). Genes: D8780_02690 (A0A3L7J9W1)
  lipid IVA (E. coli) + CMP-3-deoxy-beta-D-manno-octulosonate = alpha-Kdo-(2->6)-lipid IVA (E. coli) + CMP + H(+) [RHEA:28066]
